Receptor: ROBO3
Organism: Gallus gallus

Ligands in cell-cell communication lists:
1. NCAM1 (Neural cell adhesion molecule 1): listed by ConnectomeDB2025; inferred from the human pair; PMID 16226035
2. NELL2: listed by ConnectomeDB2025; inferred from the human pair; PMID 26586761
3. ROBO1: listed by ConnectomeDB2025; inferred from the human pair; PMID 16226035
4. ROBO3: listed by ConnectomeDB2025; inferred from the human pair; PMID 16226035
5. SLIT3: listed by ConnectomeDB2025; inferred from the human pair; PMID 29504949